Type IV secretion system in Salarchaeum japonicum JCM 16327

Genome GCF_020614395.1 (Euryarchaeota); 3 of 18 orthologous groups present.

- VirB4, Type IV secretion system ATPase VirB4 (COG3451): LI334_RS12595 (WP_227262451.1, 735 aa)
- VirB11, Type IV secretion system ATPase VirB11/Archaellum biosynthesis ATPase ArlI/FlaI (COG0630): LI334_RS06360 (WP_227259559.1, 554 aa), LI334_RS10470 (WP_227260773.1, 595 aa), LI334_RS10650 (WP_227260807.1, 710 aa), LI334_RS11000 (WP_227260875.1, 560 aa)
- VirD4, Type IV secretion/DNA transfer system ATPase VirD4/TraG/TraD (COG3505): LI334_RS12590 (WP_227262450.1, 1440 aa)
Not found in this genome: VirB1 (COG6031), VirB2 (COG3838), VirB3 (COG3702), VirB5 (COG6032), VirB6 (COG3704), VirB7 (COG6033), VirB8 (COG3736), VirB9 (COG3504), VirB10 (COG2948), VirD2 (COG3843), VirJ (COG3946), TraF (COG4959), TrbD (COG5268), TrbF (COG3701), TrbL (COG3846)
